Organism: Pyrococcus yayanosii CH1. Proteins placed by automatic annotation (unreviewed entries).

Sub-pathway: S-adenosyl-L-methionine from L-methionine
Step 1 of 1: methionine adenosyltransferase (EC 2.5.1.6). Genes: mat (PYCH_00930, F8AFJ0)
  L-methionine + ATP + H2O = S-adenosyl-L-methionine + phosphate + diphosphate [RHEA:21080]

Pathway: S-adenosyl-L-methionine biosynthesis (amino-acid biosynthesis) in Pyrococcus yayanosii CH1.
